Target: P4HTM
Organism: Homo sapiens
Evidence: text mining, prediction, high-throughput screens or automatic expansion of pathway diagrams; not curated as such by hand
Identifier: Q9NXG6
Protein name: Transmembrane prolyl 4-hydroxylase

Text-mined or predicted regulation:
1. Transcription factors without a cited paper, each regulates transcription of P4HTM: CEBPA, CTCF, E2F1, E2F4, EGR1, FOS, MITF, SPI1 [PAZAR, DoRothEA confidence D]; HIF1A [RegNetwork, TRED, DoRothEA confidence D]; TFAP2C [HOCOMOCO, PAZAR, DoRothEA confidence C]

Intercellular roles and location: intracellular, transmembrane, transmembrane predicted